Organism: Aspergillus ochraceoroseus. Proteins placed by automatic annotation (unreviewed entries).

Sub-pathway: protoheme from protoporphyrin-IX
Step 1 of 1: protoporphyrin ferrochelatase (EC 4.98.1.1). Genes: AOCH_005426 (A0A0F8XNH0)
  heme b + 2 H(+) = protoporphyrin IX + Fe(2+) [RHEA:22584]

Pathway: protoheme biosynthesis (porphyrin-containing compound metabolism) in Aspergillus ochraceoroseus.
